protein > synthesis > ribosome biogenesis > Pre-rRNA processing and modifications > WD-repeat proteins
Eucalyptus grandis, MapMan bin assignment (MapMan 3, Phytozome 201)

Identifier: 29.2.2.3.4
Parent bin: protein > synthesis > ribosome biogenesis > Pre-rRNA processing and modifications

Genes assigned to this bin (4):
LOC104426931, LOC104452586, XM_030624455.1, XM_030650423.1
